# Fructose and mannose metabolism - Amaranthus tricolor (tampala)
KEGG pathway atri00051
Organism: Amaranthus tricolor (tampala) (Eukaryotes > Plants > Eudicots > Amaranth family)
Projected from a reference pathway through KEGG orthologs, so not all of it need apply to this organism.
Class: Metabolism > Carbohydrate metabolism

GDP-Man biosynthesis, Man => GDP-Man (module M01015, complete in this genome):
(1) D-Mannose => D-Mannose 6-phosphate. ATP + D-Mannose <=> ADP + D-Mannose 6-phosphate (R01326, EC 2.7.1.1). Catalysed by hexokinase: 130796696, 130810308, 130800134, 130800141, 130815825.
(2) D-Mannose 6-phosphate <=> D-Mannose 1-phosphate (R01818, EC 5.4.2.8). Catalysed by phosphomannomutase: 130826122.
(3) D-Mannose 1-phosphate => GDP-mannose. GTP + D-Mannose 1-phosphate <=> Diphosphate + GDP-mannose (R00885, EC 2.7.7.13). Catalysed by mannose-1-phosphate guanylyltransferase: 130798648, 130802357, 130802958, 130803579.

GDP-L-Fuc biosynthesis, GDP-Man => GDP-L-Fuc (module M01016, complete in this genome):
(1) GDP-mannose => GDP-4-dehydro-6-deoxy-D-mannose. GDP-mannose <=> GDP-4-dehydro-6-deoxy-D-mannose + H2O (R00888, EC 4.2.1.47). Catalysed by GDPmannose 4,6-dehydratase: 130810050.
(2) GDP-4-dehydro-6-deoxy-D-mannose => GDP-L-fucose. GDP-L-fucose + NADP+ <=> GDP-4-dehydro-6-deoxy-D-mannose + NADPH + H+ (R05692, EC 1.1.1.271). Catalysed by GDP-L-fucose synthase: 130806028.

Further reactions:
D-Fructose 6-phosphate <=> D-Mannose 6-phosphate. D-Mannose 6-phosphate <=> D-Fructose 6-phosphate (R00772, EC 5.3.1.8). Catalysed by mannose-6-phosphate isomerase: 130802283, 130804013.
D-Fructose => D-Fructose 6-phosphate. ATP + D-Fructose <=> ADP + D-Fructose 6-phosphate (R00760, EC 2.7.1.1, 2.7.1.4). Catalysed by hexokinase: 130796696, 130810308, 130800134, 130800141, 130815825; fructokinase: 130825473, 130810737, 130813054, 130802653.
D-Fructose 6-phosphate => D-Fructose 1,6-bisphosphate. ATP + D-Fructose 6-phosphate <=> ADP + D-Fructose 1,6-bisphosphate (R00756, EC 2.7.1.11). Catalysed by 6-phosphofructokinase 1: 130823793, 130807748, 130809149, 130800189, 130801244, 130814801, 130803979.
D-Fructose 1,6-bisphosphate => D-Fructose 6-phosphate. D-Fructose 1,6-bisphosphate + H2O <=> D-Fructose 6-phosphate + Orthophosphate (R00762, EC 3.1.3.11). Catalysed by fructose-1,6-bisphosphatase I: 130806732, 130810142, 130814104.
D-Fructose 6-phosphate <=> D-Fructose 1,6-bisphosphate. Diphosphate + D-Fructose 6-phosphate <=> Orthophosphate + D-Fructose 1,6-bisphosphate (R00764, EC 2.7.1.90). Catalysed by diphosphate-dependent phosphofructokinase: 130823992, 130799017.
D-Fructose 1,6-bisphosphate <=> D-Glyceraldehyde 3-phosphate. D-Fructose 1,6-bisphosphate <=> Glycerone phosphate + D-Glyceraldehyde 3-phosphate (R01068, EC 4.1.2.13). Catalysed by fructose-bisphosphate aldolase, class I: 130806468, 130807340, 130824276, 130827193, 130812857, 130813248.
D-Glyceraldehyde 3-phosphate <=> Glycerone phosphate (R01015, EC 5.3.1.1). Catalysed by triosephosphate isomerase (TIM): 130803253, 130803536, 130803551, 130803601.
beta-D-Fructose 2,6-bisphosphate => D-Fructose 6-phosphate. beta-D-Fructose 2,6-bisphosphate + H2O <=> D-Fructose 6-phosphate + Orthophosphate (R00763, EC 3.1.3.46). Catalysed by 6-phosphofructo-2-kinase / fructose-2,6-biphosphatase 3: 130806029.
D-Fructose 1-phosphate <=> Glycerone phosphate + D-Glyceraldehyde (R02568, EC 4.1.2.13). Catalysed by fructose-bisphosphate aldolase, class I: 130806468, 130807340, 130824276, 130827193, 130812857, 130813248.
beta-D-Fructose 2,6-bisphosphate => beta-D-Fructose 6-phosphate. beta-D-Fructose 2,6-bisphosphate + H2O <=> beta-D-Fructose 6-phosphate + Orthophosphate (R02731, EC 3.1.3.46). Catalysed by 6-phosphofructo-2-kinase / fructose-2,6-biphosphatase 3: 130806029.
1,4-beta-D-Mannan => D-Mannose. 1,4-beta-D-Mannan + (n-1) H2O <=> n D-Mannose (R01332, EC 3.2.1.78). Catalysed by mannan endo-1,4-beta-mannosidase: 130806520, 130808787, 130809787, 130813340, 130815199.
ADP-mannose => D-Mannose 1-phosphate. ADP-mannose + H2O <=> AMP + D-Mannose 1-phosphate (R02677, EC 3.6.1.21). Catalysed by ADP-sugar diphosphatase: 130800508, 130803878.
D-Sorbitol <=> D-Fructose. D-Sorbitol + NAD+ <=> D-Fructose + NADH + H+ (R00875, EC 1.1.1.14). Catalysed by L-iditol 2-dehydrogenase: 130806660.
alpha-D-Glucose <=> D-Fructose (R00878, EC 5.3.1.5). Catalysed by xylose isomerase: 130824514.

Modules complete in this genome:
Ascorbate biosynthesis, plants, fructose-6P => ascorbate (M00114)
GDP-L-Fuc biosynthesis, GDP-Man => GDP-L-Fuc (M01016)
GDP-Man biosynthesis, Man => GDP-Man (M01015)
GDP-Man biosynthesis, Fru-6P => GDP-Man (M01000)
